Organism: Arabidopsis thaliana
Source: MapMan bin assignment (Mercator4 X4, Ensembl Plants 39)

Genes assigned to this bin (7):
AL6, AL4, AL7, AL5, AL2, AL1, AL3

MapMan bin: RNA biosynthesis > transcriptional activation > Alfin-like transcription factor
Identifier: 15.7.8
Parent bin: RNA biosynthesis > transcriptional activation
